UDP-D-xylose biosynthesis

Organism: Jatropha curcas
Source: Plant Reactome R-JCU-1119563

Inferred computationally, by protein orthology, from the curated rice pathway; names of forms and residue numbers follow that pathway's proteins.

Part of: Carbohydrate metabolism

Steps in order:

1. UDP-glucose 6-dehydrogenase
UDP-Glc + H2O + 2 NAD+ => UDP-GlcA + 2 NADH
Takes place in: cytosol
Enzyme or catalyst: Homologues of UDP-glucose 6-dehydrogenase (LOC_OS12G25690.1), UDP-glucose 6-dehydrogenase activity (EC 1.1.1.22)
Where:
  UDP-Glc = UDP-alpha-D-glucose(2-)
  UDP-GlcA = UDP-alpha-D-glucuronate(3-)
  Homologues of UDP-glucose 6-dehydrogenase (LOC_OS12G25690.1) = any of JcCA0300681.10, JcCA0270671.10, JcCA0043061.10
Follows, from another pathway: UDP-glucose 4-epimerase (in Galactose degradation II)
Next: step 2

2. UDP-glucuronate decarboxylase
UDP-GlcA => UDP-Xyl + CO2
Takes place in: cytosol
Enzyme or catalyst: UDP-glucuronate decarboxylase., UDP-glucuronate decarboxylase activity (EC 4.1.1.35)
Where:
  UDP-Xyl = UDP-alpha-D-xylose(2-)
  UDP-glucuronate decarboxylase. = any of JcCB0058331.20, Homologues of UDP-D-apiose/UDP-D-xylose synthase (LOC_Os01g73790)
  Homologues of UDP-D-apiose/UDP-D-xylose synthase (LOC_Os01g73790) = any of JcCB0652571.10, JcCA0139011.10

Members (6): JcCA0043061.10, JcCA0139011.10, JcCA0270671.10, JcCA0300681.10, JcCB0058331.20, JcCB0652571.10